Isopentenyl diphosphate biosynthesis via DXP pathway in Vagococcus fluvialis

Class: Isoprenoid biosynthesis. Proteins placed by automatic annotation (unreviewed entries).

Sub-pathway: isopentenyl diphosphate from 1-deoxy-D-xylulose 5-phosphate
Step 3 of 6: 4-(cytidine 5'-diphospho)-2-C-methyl-D-erythritol kinase (EC 2.7.1.148). Genes: ispE (CBF32_01445, A0A369B5R3)
  4-CDP-2-C-methyl-D-erythritol + ATP = 4-CDP-2-C-methyl-D-erythritol 2-phosphate + ADP + H(+) [RHEA:18437]
